AGORA2 Raoultella ornithinolytica 10 5246: Vitamin B6 metabolism
Organism: Raoultella ornithinolytica 10 5246
14 reactions and 21 genes.

- D-Erythrose 4-phosphate + H2O + NAD+ ⇌ 4-Phospho-D-erythronate + 2 H+ + NADH in the cytosol. Erythrose 4-phosphate dehydrogenase (EC 1.2.1.72), encoded by 883121.3.1869.peg or 883121.3.2062.peg or 883121.3.2866.peg.
- 4-Phospho-D-erythronate + NAD+ ⇌ H+ + NADH + 2-Oxo-3-hydroxy-4-phosphobutanoate in the cytosol. Erythronate 4-phosphate (4per) dehydrogenase (EC 1.1.1.290), encoded by 883121.3.1245_4.peg or 883121.3.1246_4.peg or 883121.3.3475_3.peg or 883121.3.3775_4.peg or 883121.3.4112_4.peg or 883121.3.607_4.peg.
- L-glutamate + 2-Oxo-3-hydroxy-4-phosphobutanoate ⇌ 2-Oxoglutarate + O-Phospho-4-hydroxy-L-threonine in the cytosol. O-Phospho-4-hydroxy-L-threonine:2-oxoglutarate aminotransferase (EC 2.6.1.52), encoded by 883121.3.1547.peg.
- H2O + O-Phospho-4-hydroxy-L-threonine → 4-Hydroxy-L-threonine + phosphate in the cytosol. 4-Hydroxy-L-threonine synthase (EC 4.2.3.1), encoded by HMPREF9690_RS23090.
- NAD+ + O-Phospho-4-hydroxy-L-threonine ⇌ 2-Amino-3-oxo-4-phosphonooxybutyrate + H+ + NADH in the cytosol. NAD-dependent threonine 4-phosphate dehydrogenase (EC 1.1.1.262), encoded by 883121.3.1792_6.peg or 883121.3.615_6.peg.
- 3-Amino-2-oxopropyl phosphate + 1-deoxy-D-xylulose 5-phosphate → 2 H2O + H+ + Pyridoxine 5-phosphate + phosphate in the cytosol. pyridoxine 5-phosphate synthase (EC 2.6.99.2), encoded by 883121.3.3698.peg.
- O2 + Pyridoxine 5-phosphate → Hydrogen peroxide + Pyridoxal 5-phosphate in the cytosol. Pyridoxine 5-Phosphate Oxidase (EC 1.4.3.5), encoded by 883121.3.2549.peg.
- H2O + Pyridoxal 5-phosphate → phosphate + Pyridoxal in the cytosol. Pyridoxal 5-Phosphate Phosphatase (EC 3.1.3.74), encoded by 883121.3.1367_16.peg.
- ATP + Pyridoxal → ADP + H+ + Pyridoxal 5-phosphate in the cytosol. Pyridoxal Kinase (EC 2.7.1.35), encoded by 883121.3.2547_11.peg or 883121.3.3558_11.peg.
- NAD+ + Pyridoxine 5-phosphate → H+ + NADH + Pyridoxal 5-phosphate in the cytosol. pyridoxine 5-phosphate oxidase (anaerboic (EC 1.4.3.5), no gene assigned.
- Glyceraldehyde 3-phosphate + L-glutamine + D-ribulose 5-phosphate(2-) → L-glutamate + 3 H2O + H+ + phosphate + Pyridoxal 5-phosphate in the cytosol. Pyridoxine biosynthesis glutamine amidotransferase (EC 2.4.2.-), no gene assigned.
- ATP + Pyridoxamine → ADP + H+ + Pyridoxamine 5-phosphate in the cytosol. Pyridoxamine Kinase (EC 2.7.1.35), encoded by HMPREF9690_RS13635 or HMPREF9690_RS08755.
- H2O + O2 + Pyridoxamine 5-phosphate → Hydrogen peroxide + Ammonium + Pyridoxal 5-phosphate in the cytosol. Pyridoxamine 5-Phosphate Oxidase (EC 1.4.3.5), encoded by HMPREF9690_RS13625.
- ATP + Pyridoxine → ADP + H+ + Pyridoxine 5-phosphate in the cytosol. Pyridoxine Kinase (EC 2.7.1.35), encoded by HMPREF9690_RS08755 or HMPREF9690_RS13635.